Organism: Micromonospora echinofusca. Proteins placed by automatic annotation (unreviewed entries).

Member: D-alanine--D-alanine ligase (EC 6.3.2.4). Genes: ddl (GA0070610_4226, A0A1C5GDL3), ddl (GA0070610_5690, A0A1C5GHQ1)
  2 D-alanine + ATP = D-alanyl-D-alanine + ADP + phosphate + H(+) [RHEA:11224]
Member: UDP-N-acetylmuramate dehydrogenase (EC 1.3.1.98). Genes: murB (GA0070610_0120, A0A1C5G279)
  UDP-N-acetyl-alpha-D-muramate + NADP(+) = UDP-N-acetyl-3-O-(1-carboxyvinyl)-alpha-D-glucosamine + NADPH + H(+) [RHEA:12248]
Member: UDP-N-acetylglucosamine 1-carboxyvinyltransferase (EC 2.5.1.7). Genes: murA (GA0070610_0688, A0A1C5G3Q2), murA (GA0070610_1298, A0A1C5G5E6)
  phosphoenolpyruvate + UDP-N-acetyl-alpha-D-glucosamine = UDP-N-acetyl-3-O-(1-carboxyvinyl)-alpha-D-glucosamine + phosphate [RHEA:18681]
Member: UDP-N-acetylmuramate--L-alanine ligase (EC 6.3.2.8). Genes: murC (GA0070610_1404, A0A1C5G5I6)
  UDP-N-acetyl-alpha-D-muramate + L-alanine + ATP = UDP-N-acetyl-alpha-D-muramoyl-L-alanine + ADP + phosphate + H(+) [RHEA:23372]
Member: UDP-N-acetylmuramoyl-L-alanyl-D-glutamate--2,6-diaminopimelate ligase (EC 6.3.2.13). Genes: murE (GA0070610_1399, A0A1C5G609)
  UDP-N-acetyl-alpha-D-muramoyl-L-alanyl-D-glutamate + meso-2,6-diaminopimelate + ATP = UDP-N-acetyl-alpha-D-muramoyl-L-alanyl-gamma-D-glutamyl-meso-2,6-diaminopimelate + ADP + phosphate + H(+) [RHEA:23676]
Member: UDP-N-acetylmuramoyl-tripeptide--D-alanyl-D-alanine ligase (EC 6.3.2.10). Genes: murF (GA0070610_1400, A0A1C5G5Y9)
  D-alanyl-D-alanine + UDP-N-acetyl-alpha-D-muramoyl-L-alanyl-gamma-D-glutamyl-meso-2,6-diaminopimelate + ATP = UDP-N-acetyl-alpha-D-muramoyl-L-alanyl-gamma-D-glutamyl-meso-2,6-diaminopimeloyl-D-alanyl-D-alanine + ADP + phosphate + H(+) [RHEA:28374]
Member: phospho-N-acetylmuramoyl-pentapeptide-transferase (EC 2.7.8.13). Genes: mraY (GA0070610_1401, A0A1C5G6I8)
  UDP-N-acetyl-alpha-D-muramoyl-L-alanyl-gamma-D-glutamyl-meso-2,6-diaminopimeloyl-D-alanyl-D-alanine + di-trans,octa-cis-undecaprenyl phosphate = di-trans,octa-cis-undecaprenyl diphospho-N-acetyl-alpha-D-muramoyl-L-alanyl-D-glutamyl-meso-2,6-diaminopimeloyl-D-alanyl-D-alanine + UMP [RHEA:28386]
Member: undecaprenyldiphospho-muramoylpentapeptide beta-N-acetylglucosaminyltransferase (EC 2.4.1.227). Genes: murG (GA0070610_1403, A0A1C5G5M2)
  di-trans,octa-cis-undecaprenyl diphospho-N-acetyl-alpha-D-muramoyl-L-alanyl-D-glutamyl-meso-2,6-diaminopimeloyl-D-alanyl-D-alanine + UDP-N-acetyl-alpha-D-glucosamine = di-trans,octa-cis-undecaprenyl diphospho-[N-acetyl-alpha-D-glucosaminyl-(1->4)]-N-acetyl-alpha-D-muramoyl-L-alanyl-D-glutamyl-meso-2,6-diaminopimeloyl-D-alanyl-D-alanine + UDP + H(+) [RHEA:31227]
Member: lipid II isoglutaminyl synthase (glutamine-hydrolyzing) (EC 6.3.5.13); glutaminase (EC 3.5.1.2). Genes: gatD (GA0070610_1393, A0A1C5G5K4)
  beta-D-GlcNAc-(1->4)-Mur2Ac(oyl-L-Ala-gamma-D-Glu-L-Lys-D-Ala-D-Ala)-di-trans,octa-cis-undecaprenyl diphosphate + L-glutamine + ATP + H2O = beta-D-GlcNAc-(1->4)-Mur2Ac(oyl-L-Ala-D-isoglutaminyl-L-Lys-D-Ala-D-Ala)-di-trans,octa-cis-undecaprenyl diphosphate + L-glutamate + ADP + phosphate + H(+) [RHEA:57928]
  L-glutamine + H2O = L-glutamate + NH4(+) [RHEA:15889]
Member: lipid II isoglutaminyl synthase (glutamine-hydrolyzing) (EC 6.3.5.13). Genes: murT (GA0070610_1394, A0A1C5G5H9)
  beta-D-GlcNAc-(1->4)-Mur2Ac(oyl-L-Ala-gamma-D-Glu-L-Lys-D-Ala-D-Ala)-di-trans,octa-cis-undecaprenyl diphosphate + L-glutamine + ATP + H2O = beta-D-GlcNAc-(1->4)-Mur2Ac(oyl-L-Ala-D-isoglutaminyl-L-Lys-D-Ala-D-Ala)-di-trans,octa-cis-undecaprenyl diphosphate + L-glutamate + ADP + phosphate + H(+) [RHEA:57928]
  beta-D-GlcNAc-(1->4)-Mur2Ac(oyl-L-Ala-gamma-D-Glu-L-Lys-D-Ala-D-Ala)-di-trans,octa-cis-undecaprenyl diphosphate + ATP = beta-D-GlcNAc-(1->4)-Mur2Ac(oyl-L-Ala-gamma-D-O-P-Glu-L-Lys-D-Ala-D-Ala)-di-trans,octa-cis-undecaprenyl diphosphate + ADP [RHEA:59488]
  beta-D-GlcNAc-(1->4)-Mur2Ac(oyl-L-Ala-gamma-D-O-P-Glu-L-Lys-D-Ala-D-Ala)-di-trans,octa-cis-undecaprenyl diphosphate + NH4(+) = beta-D-GlcNAc-(1->4)-Mur2Ac(oyl-L-Ala-D-isoglutaminyl-L-Lys-D-Ala-D-Ala)-di-trans,octa-cis-undecaprenyl diphosphate + phosphate + H(+) [RHEA:57932]
Member: UDP-N-acetyl-alpha-D-muramoyl-L-alanyl-L-glutamate epimerase (EC 5.1.1.23). Genes: murL (GA0070610_1638, A0A1C5G6T1)
  UDP-N-acetyl-alpha-D-muramoyl-L-alanyl-L-glutamate + ATP + H2O = UDP-N-acetyl-alpha-D-muramoyl-L-alanyl-D-glutamate + AMP + diphosphate + H(+) [RHEA:58812]
Member: UDP-N-acetylmuramoyl-L-alanine--L-glutamate ligase (EC 6.3.2.53). Genes: murD2 (GA0070610_1639, A0A1C5G6T7)
  UDP-N-acetyl-alpha-D-muramoyl-L-alanine + L-glutamate + ATP = UDP-N-acetyl-alpha-D-muramoyl-L-alanyl-L-glutamate + ADP + phosphate + H(+) [RHEA:58816]
Other members. Genes: GA0070610_1096 (A0A1C5G568), GA0070610_2322 (A0A1C5G8L4), GA0070610_4414 (A0A1C5GE42), GA0070610_4415 (A0A1C5GE43), GA0070610_5122 (A0A1C5GG41)

Pathway: peptidoglycan biosynthesis (cell wall biogenesis) in Micromonospora echinofusca.
